1-deoxy-D-xylulose 5-phosphate biosynthesis in Comamonas testosteroni

Class: Metabolic intermediate biosynthesis. Proteins placed by automatic annotation (unreviewed entries).

Sub-pathway: 1-deoxy-D-xylulose 5-phosphate from D-glyceraldehyde 3-phosphate and pyruvate
Step 1 of 1: 1-deoxy-D-xylulose-5-phosphate synthase (EC 2.2.1.7). Genes: dxs (DZC30_04800, A0A373FPN9), dxs (NCTC10698_04004, A0A8B4S7B4)
  D-glyceraldehyde 3-phosphate + pyruvate + H(+) = 1-deoxy-D-xylulose 5-phosphate + CO2 [RHEA:12605]
